Organism: Roseibium album. Proteins placed by automatic annotation (unreviewed entries).

Member: glucosamine-1-phosphate N-acetyltransferase (EC 2.3.1.157); UDP-N-acetylglucosamine diphosphorylase (EC 2.7.7.23). Genes: glmU (LA5096_05276, A0A0M6ZLG4)
  alpha-D-glucosamine 1-phosphate + acetyl-CoA = N-acetyl-alpha-D-glucosamine 1-phosphate + CoA + H(+) [RHEA:13725]
  N-acetyl-alpha-D-glucosamine 1-phosphate + UTP + H(+) = UDP-N-acetyl-alpha-D-glucosamine + diphosphate [RHEA:13509]
Member: UDP-3-O-(3-hydroxymyristoyl)glucosamine N-acyltransferase (EC 2.3.1.191). Genes: lpxD (LA5096_01967, A0A0M6ZL59)
  a UDP-3-O-[(3R)-3-hydroxyacyl]-alpha-D-glucosamine + a (3R)-hydroxyacyl-[ACP] = a UDP-2-N,3-O-bis[(3R)-3-hydroxyacyl]-alpha-D-glucosamine + holo-[ACP] + H(+) [RHEA:53836]

Pathway: LPS lipid A biosynthesis (bacterial outer membrane biogenesis) in Roseibium album.
